Purine metabolism in Erwinia pyrifoliae (strain DSM 12163 / CIP 106111 / Ep16/96)
Subsystem of Path2Models BMID000000142524, a genome-scale metabolic model of Erwinia pyrifoliae (strain DSM 12163 / CIP 106111 / Ep16/96). It holds 97 reactions and 76 genes.
The model assigns no subsystems; reactions are grouped by the KEGG pathway of their KEGG reaction, so a group may be only a fragment of its pathway. Arrows are two-way because the pipeline did not curate directions.

- pyruvate + ATP <-> H(+) + ADP + phosphoenolpyruvate in the intracellular. ATP:pyruvate 2-O-phosphotransferase (EC 2.7.1.40), encoded by EPYR_01693 or EPYR_02052 or EPYR_01104 or EPYR_02064. KEGG R00200.
- H(+) + pyruvate + GTP <-> H(+) + GDP(2-) + phosphoenolpyruvate in the intracellular. GTP:pyruvate 2-O-phosphotransferase (EC 2.7.1.40), encoded by EPYR_01693 or EPYR_02052 or EPYR_01104. KEGG R00430.
- thioredoxin + GDP(2-) <-> thioredoxin disulfide + H2O + dGDP in the intracellular. 2'-Deoxyguanosine 5'-diphosphate:oxidized-thioredoxin 2'-oxidoreductase (EC 1.17.4.1), encoded by EPYR_00966 or EPYR_00967 or EPYR_01365 or EPYR_01366. KEGG R02019.
- dGDP + ADP <-> ATP + dGMP(2-) in the intracellular. ATP:dGMP phosphotransferase (EC 2.7.4.12, 2.7.4.8), encoded by EPYR_00044. KEGG R02090.
- H2O + dGMP(2-) <-> 2'-deoxyguanosine + phosphate in the intracellular. 2'-Deoxyguanosine 5'-monophosphate phosphohydrolase (EC 3.1.3.2, 3.1.3.31, 3.1.3.5, 3.1.3.6, 3.6.1.11), encoded by EPYR_00642 or EPYR_01340 or EPYR_02787 or EPYR_03053. KEGG R01968.
- guanine + 2-deoxy-alpha-D-ribose 1-phosphate(2-) <-> 2'-deoxyguanosine + phosphate in the intracellular. Deoxyguanosine:orthophosphate ribosyltransferase (EC 2.4.2.1, 2.4.2.4), encoded by EPYR_00698. KEGG R01969.
- H2O + dGTP(3-) <-> H(+) + triphosphate(4-) + 2'-deoxyguanosine in the intracellular. dGTP triphosphohydrolase (EC 3.1.5.1), encoded by EPYR_00912. KEGG R01856.
- H(+) + dGMP(2-) + ADP <-> ATP + 2'-deoxyguanosine in the intracellular. ATP:deoxyguanosine 5'-phosphotransferase (EC 2.7.1.113, 2.7.1.74), encoded by EPYR_00642 or EPYR_01340 or EPYR_02787 or EPYR_03053. KEGG R01967.
- H2O + dGTP(3-) <-> H(+) + diphosphate(3-) + dGMP(2-) in the intracellular. 2'-Deoxyguanosine 5'-triphosphate diphosphohydrolase (EC 3.5.4.25, 3.6.1.-, 3.6.1.19, 3.6.1.23, 3.6.1.55, 3.6.1.56), encoded by EPYR_03231. KEGG R01855.
- H2O + L-glutamine zwitterion + 5-phosphoribosyl diphosphate <-> diphosphate(3-) + 5-phosphonato-D-ribosylaminium(1-) + L-glutamate in the intracellular. 5-phosphoribosylamine:diphosphate phospho-alpha-D-ribosyltransferase (glutamate-amidating) (EC 2.4.2.14), encoded by EPYR_01311. KEGG R01072.
- H2O + 5'-xanthylate(2-) + ATP + L-glutamine zwitterion <-> 2 H(+) + diphosphate(3-) + GMP(3-) + AMP + L-glutamate in the intracellular. Xanthosine-5'-phosphate:L-glutamine amido-ligase (AMP-forming) (EC 6.3.4.1, 6.3.5.2), encoded by EPYR_01119. KEGG R01231.
- H2O + ATP + L-glutamine zwitterion + N(2)-formyl-N(1)-(5-phospho-D-ribosyl)glycinamide(2-) <-> H(+) + 2-(Formamido)-N1-(5-prime-phosphoribosyl)acetamidine + ADP + L-glutamate + phosphate in the intracellular. 5'-Phosphoribosylformylglycinamide:L-glutamine amido-ligase (ADP-forming) (EC 6.3.5.3), encoded by EPYR_01077. KEGG R04463.
- H(+) + ATP + 2-(Formamido)-N1-(5-prime-phosphoribosyl)acetamidine <-> H(+) + 5-amino-1-(5-phosphonato-D-ribosyl)imidazol-3-ium + ADP + phosphate in the intracellular. 2-(Formamido)-N1-(5-phosphoribosyl)acetamidine cyclo-ligase (ADP-forming) (EC 6.3.3.1), encoded by EPYR_01153. KEGG R04208.
- 2 H(+) + 5-carboxylatoamino-1-(5-O-phosphonato-D-ribosyl)imidazole(3-) + ADP + phosphate <-> ATP + 5-amino-1-(5-phosphonato-D-ribosyl)imidazol-3-ium + bicarbonate in the intracellular. 5-amino-1-(5-phospho-D-ribosyl)imidazole:carbon-dioxide ligase (ADP-forming) (EC 6.3.4.18), encoded by EPYR_02773. KEGG R07404.
- 2 H(+) + GMP(3-) + NADPH <-> IMP(2-) + NH4(+) + NADP(+) in the intracellular. inosine-5'-phosphate:NADP+ oxidoreductase (aminating) (EC 1.6.6.8, 1.7.1.7), encoded by EPYR_00819. KEGG R01134.
- H(+) + IMP(2-) + L-aspartate(1-) + GTP <-> 2 H(+) + GDP(2-) + N(6)-(1,2-dicarboxylatoethyl)-AMP(4-) + phosphate in the intracellular. IMP:L-aspartate ligase (GDP-forming) (EC 6.3.4.4), encoded by EPYR_00527. KEGG R01135.
- AMP + fumarate(2-) <-> N(6)-(1,2-dicarboxylatoethyl)-AMP(4-) in the intracellular. N6-(1,2-dicarboxyethyl)AMP AMP-lyase (fumarate-forming) (EC 4.3.2.2), encoded by EPYR_02250. KEGG R01083.
- H(+) + GMP(3-) + ATP <-> GDP(2-) + ADP in the intracellular. ATP:GMP phosphotransferase (EC 2.7.4.8), encoded by EPYR_00044. KEGG R00332.
- H(+) + guanosine 3',5'-bis(diphosphate) + H2O <-> diphosphate(3-) + GDP(2-) in the intracellular. guanosine-3',5'-bis(diphosphate) 3'-diphosphohydrolase (EC 3.1.7.2), encoded by EPYR_00042. KEGG R00336.
- A 3'-phosphopolynucleotide + phosphate <-> GDP(2-) + A 3'-phosphopolynucleotide in the intracellular. polyribonucleotide:phosphate guanylyltransferase (EC 2.7.7.8), encoded by EPYR_00378. KEGG R00439.
- A 3'-phosphopolynucleotide + phosphate <-> A 3'-phosphopolynucleotide + ADP in the intracellular. polyribonucleotide:phosphate adenylyltransferase (EC 2.7.7.8), encoded by EPYR_00378. KEGG R00437.
- ATP + A 3'-phosphopolynucleotide <-> diphosphate(3-) + A 3'-phosphopolynucleotide in the intracellular. ATP:polynucleotide adenylyltransferase (EC 2.7.7.19, 2.7.7.48, 2.7.7.6), encoded by EPYR_00043 or EPYR_00258 or EPYR_00259 or EPYR_03610. KEGG R00435.
- A 3'-phosphopolynucleotide + GTP <-> diphosphate(3-) + A 3'-phosphopolynucleotide in the intracellular. GTP:RNA guanylyltransferase (DNA-directed) (EC 2.7.7.48, 2.7.7.6), encoded by EPYR_00043 or EPYR_00258 or EPYR_00259 or EPYR_03610. KEGG R00441.
- ATP <-> diphosphate(3-) + 3',5'-cyclic AMP(1-) in the intracellular. ATP diphosphate-lyase (cyclizing; 3',5'-cyclic-AMP-forming) (EC 4.6.1.1), encoded by EPYR_00211. KEGG R00089.
- diphosphate(3-) + DNA <-> dATP + DNA in the intracellular. Deoxyadenosine 5'-triphosphate:DNA deoxynucleotidyltransferase (DNA-directed) (EC 2.7.7.7), encoded by EPYR_00024 or EPYR_00400 or EPYR_00933 or EPYR_01702 or EPYR_02305 or EPYR_02688 or EPYR_02808 or EPYR_02996 or EPYR_03954. KEGG R00375.
- thioredoxin + ATP <-> thioredoxin disulfide + H2O + dATP in the intracellular. 2'-Deoxyadenosine 5'-triphosphate:oxydized-thioredoxin 2'-oxidoreductase (EC 1.17.4.2), encoded by EPYR_00387. KEGG R02014.
- ATP + dADP <-> dATP + ADP in the intracellular. ATP:dADP phosphotransferase (EC 2.7.4.6), encoded by EPYR_01104 or EPYR_01693 or EPYR_02052. KEGG R01137.
- pyruvate + dATP <-> H(+) + dADP + phosphoenolpyruvate in the intracellular. dATP:pyruvate 2-O-phosphotransferase (EC 2.7.1.40), encoded by EPYR_01693 or EPYR_02052 or EPYR_01104. KEGG R01138.
- thioredoxin + ADP <-> thioredoxin disulfide + H2O + dADP in the intracellular. 2'-Deoxyadenosine 5'-diphosphate:oxidized-thioredoxin 2'-oxidoreductase (EC 1.17.4.1), encoded by EPYR_00966 or EPYR_00967 or EPYR_01365 or EPYR_01366. KEGG R02017.
- dADP + ADP <-> ATP + dAMP in the intracellular. ATP:dAMP phosphotransferase (EC 2.7.4.11, 2.7.4.3), encoded by EPYR_02795. KEGG R01547.
- H2O + dAMP <-> 2'-deoxyadenosine + phosphate in the intracellular. 2'-Deoxyadenosine 5'-monophosphate phosphohydrolase (EC 3.1.3.5), encoded by EPYR_00642 or EPYR_01340 or EPYR_02787 or EPYR_03053. KEGG R02088.
- H(+) + H2O + 2'-deoxyadenosine <-> NH4(+) + 2'-deoxyinosine in the intracellular. Deoxyadenosine aminohydrolase (EC 3.5.4.17, 3.5.4.4), encoded by EPYR_02002. KEGG R02556.
- hypoxanthine + 2-deoxy-alpha-D-ribose 1-phosphate(2-) <-> phosphate + 2'-deoxyinosine in the intracellular. Deoxyinosine:orthophosphate ribosyltransferase (EC 2.4.2.1, 2.4.2.4), encoded by EPYR_00698. KEGG R02748.
- 2 H(+) + H2O + allantoate <-> CO(2) + NH4(+) + (S)-2-ureidoglycine in the intracellular. allantoate amidinohydrolase (decarboxylating) (EC 3.5.3.9), encoded by EPYR_02977. KEGG R02423.
- H(+) + 5-hydroxy-2-oxo-4-ureido-2,5-dihydro-1H-imidazole-5-carboxylate <-> CO(2) + Allantoin in the intracellular. 2-oxo-4-hydroxy-4-carboxy-5-ureidoimidazoline decarboxylase (EC 4.1.1.-, 4.1.1.n1), encoded by EPYR_02976. KEGG R06604, R06605.
- H2O + Allantoin <-> H(+) + allantoate in the intracellular. Allantoin amidohydrolase (EC 3.5.2.5), encoded by EPYR_02991. KEGG R02424, R02425.
- Allantoin <-> Allantoin in the intracellular. (S)(+)-Allantoin racemase (EC 5.1.99.3), encoded by EPYR_02992. KEGG R03925.
- H(+) + H2O + adenosine <-> NH4(+) + inosine in the intracellular. Adenosine aminohydrolase (EC 3.5.4.4), encoded by EPYR_02002. KEGG R01560.
- H(+) + IMP(2-) + ADP <-> ATP + inosine in the intracellular. ATP:inosine 5'-phosphotransferase (EC 2.7.1.73), encoded by EPYR_02793. KEGG R01131.
- inosine + phosphate <-> IMP(2-) + H2O in the intracellular. Inosine 5'-monophosphate phosphohydrolase (EC 3.1.3.1, 3.1.3.31, 3.1.3.5), encoded by EPYR_00642 or EPYR_01340 or EPYR_02787 or EPYR_03053. KEGG R01126.
- H(+) + NADH(2-) + 5'-xanthylate(2-) <-> IMP(2-) + H2O + NAD(+) in the intracellular. IMP:NAD+ oxidoreductase (EC 1.1.1.205), encoded by EPYR_01118. KEGG R01130.
- hypoxanthine + 5-phosphoribosyl diphosphate <-> diphosphate(3-) + IMP(2-) in the intracellular. IMP:diphosphate phospho-D-ribosyltransferase (EC 2.4.2.8), encoded by EPYR_00884. KEGG R01132.
- H2O + ITP(3-) <-> H(+) + diphosphate(3-) + IMP(2-) in the intracellular. Inosine 5'-triphosphate pyrophosphohydrolase (EC 3.6.1.-, 3.6.1.19, 3.6.1.8), encoded by EPYR_03075 or EPYR_03231. KEGG R00720.
- IMP(2-) + H2O <-> 5-formamido-1-(5-phospho-D-ribosyl)imidazole-4-carboxamide(2-) in the intracellular. IMP 1,2-hydrolase (decyclizing) (EC 2.1.2.3, 3.5.4.10), encoded by EPYR_00281. KEGG R01127.
- 10-formyltetrahydrofolate(2-) + 5-amino-1-(5-phospho-D-ribosyl)imidazole-4-carboxamide(2-) <-> 5-formamido-1-(5-phospho-D-ribosyl)imidazole-4-carboxamide(2-) + (6S)-5,6,7,8-tetrahydrofolate in the intracellular. 10-Formyltetrahydrofolate:5'-phosphoribosyl-5-amino-4-imidazolecarboxamide formyltransferase (EC 2.1.2.3), encoded by EPYR_00281 or EPYR_01152 or EPYR_01697. KEGG R04560.
- ATP + 5-amino-1-(5-phospho-D-ribosyl)imidazole-4-carboxamide(2-) + formate <-> 5-formamido-1-(5-phospho-D-ribosyl)imidazole-4-carboxamide(2-) + ADP + phosphate in the intracellular. 5-formaminoimidazole-4-carboxamide-1-beta-D-ribofuranosyl 5'-monophosphate synthetase (EC 6.3.4.-), encoded by EPYR_00281. KEGG R06975.
- H(+) + N(2)-formyl-N(1)-(5-phospho-D-ribosyl)glycinamide(2-) + (6S)-5,6,7,8-tetrahydrofolate <-> 10-formyltetrahydrofolate(2-) + N(1)-(5-phospho-D-ribosyl)glycinamide(1-) in the intracellular. 10-Formyltetrahydrofolate:5'-phosphoribosylglycinamide formyltransferase (EC 2.1.2.2), encoded by EPYR_01152 or EPYR_01697 or EPYR_00281. KEGG R04325.
- H(+) + N(1)-(5-phospho-D-ribosyl)glycinamide(1-) + ADP + phosphate <-> glycine + ATP + 5-phosphonato-D-ribosylaminium(1-) in the intracellular. 5-Phospho-D-ribosylamine:glycine ligase (ADP-forming) (EC 6.3.4.13), encoded by EPYR_00280. KEGG R04144.
- hypoxanthine + D-ribose 5-phosphate <-> IMP(2-) + H2O in the intracellular. 5'-Inosinate phosphoribohydrolase (EC 3.2.2.12), encoded by EPYR_00884. KEGG R01128.
- adenine + 5-phosphoribosyl diphosphate <-> diphosphate(3-) + AMP in the intracellular. AMP:diphosphate phospho-D-ribosyltransferase (EC 2.4.2.7, 2.4.2.8), encoded by EPYR_02809. KEGG R00190.
- 2 H(+) + diphosphate(3-) + GMP(3-) + AMP <-> NH4(+) + 5'-xanthylate(2-) + ATP in the intracellular. Xanthosine-5'-phosphate:ammonia ligase (AMP-forming) (EC 6.3.4.1, 6.3.5.2), encoded by EPYR_01119. KEGG R01230.
- H(+) + H2O + guanine <-> NH4(+) + 9H-xanthine in the intracellular. Guanine aminohydrolase (EC 3.5.4.3), encoded by EPYR_01983. KEGG R01676.
- 9H-xanthine + alpha-D-ribose 1-phosphate(2-) <-> xanthosine + phosphate in the intracellular. Xanthosine:orthophosphate ribosyltransferase (EC 2.4.2.-, 2.4.2.1), encoded by EPYR_00698. KEGG R02297.
- H2O + 5'-xanthylate(2-) <-> xanthosine + phosphate in the intracellular. Xanthosine 5'-phosphate phosphohydrolase (EC 3.1.3.5), encoded by EPYR_00642 or EPYR_01340 or EPYR_02787 or EPYR_03053. KEGG R02719.
- 9H-xanthine + 5-phosphoribosyl diphosphate <-> diphosphate(3-) + 5'-xanthylate(2-) in the intracellular. XMP:pyrophosphate phosphoribosyltransferase (EC 2.4.2.22, 2.4.2.8), encoded by EPYR_00884 or EPYR_02956. KEGG R02142.
- guanine + 5-phosphoribosyl diphosphate <-> diphosphate(3-) + GMP(3-) in the intracellular. GMP:diphosphate 5-phospho-alpha-D-ribosyltransferase (EC 2.4.2.22, 2.4.2.7, 2.4.2.8), encoded by EPYR_00884 or EPYR_02956 or EPYR_02809. KEGG R01229.
- guanosine + phosphate <-> GMP(3-) + H2O in the intracellular. Guanosine 5'-monophosphate phosphohydrolase (EC 3.1.3.1, 3.1.3.2, 3.1.3.25, 3.1.3.31, 3.1.3.5, 3.1.3.6, 3.6.1.11), encoded by EPYR_00642 or EPYR_01340 or EPYR_02787 or EPYR_03053. KEGG R01227.
- H(+) + GMP(3-) + ADP <-> ATP + guanosine in the intracellular. ATP:guanosine 5'-phosphotransferase (EC 2.7.1.73), encoded by EPYR_02793. KEGG R01228.
- guanine + alpha-D-ribose 1-phosphate(2-) <-> guanosine + phosphate in the intracellular. guanosine:phosphate alpha-D-ribosyltransferase (EC 2.4.2.1, 2.4.2.15), encoded by EPYR_00698. KEGG R02147.
- H2O + GTP <-> H(+) + diphosphate(3-) + GMP(3-) in the intracellular. GTP diphosphohydrolase (diphosphate-forming) (EC 3.5.4.25, 3.6.1.19, 3.6.1.55, 3.6.1.8, 3.6.1.9), encoded by EPYR_03075 or EPYR_03231. KEGG R00426.
- diphosphate(3-) + DNA <-> dGTP(3-) + DNA in the intracellular. Deoxyguanosine 5'-triphosphate:DNA deoxynucleotidyltransferase (DNA-directed) (EC 2.7.7.7), encoded by EPYR_00024 or EPYR_00400 or EPYR_00933 or EPYR_01702 or EPYR_02305 or EPYR_02688 or EPYR_02808 or EPYR_02996 or EPYR_03954. KEGG R00376.
- H(+) + ATP + dGDP <-> dGTP(3-) + ADP in the intracellular. ATP:dGDP phosphotransferase (EC 2.7.4.6), encoded by EPYR_01104 or EPYR_01693 or EPYR_02052. KEGG R01857.
- thioredoxin + GTP <-> thioredoxin disulfide + H2O + dGTP(3-) in the intracellular. 2'-Deoxyguanosine 5'-triphosphate:oxydized-thioredoxin 2'-oxidoreductase (EC 1.17.4.2), encoded by EPYR_00387. KEGG R02020.
- pyruvate + dGTP(3-) <-> H(+) + dGDP + phosphoenolpyruvate in the intracellular. dGTP:pyruvate 2-O-phosphotransferase (EC 2.7.1.40), encoded by EPYR_01693 or EPYR_02052 or EPYR_01104. KEGG R01858.
- H(+) + ATP + sulfate <-> diphosphate(3-) + adenosine 5'-phosphosulfate in the intracellular. ATP:sulfate adenylyltransferase (EC 2.7.7.4), encoded by EPYR_03060 or EPYR_03061. KEGG R00529.
- H(+) + 3'-phosphoadenosine-5'-phosphosulfate + ADP <-> adenosine 5'-phosphosulfate + ATP in the intracellular. ATP:adenylylsulfate 3'-phosphotransferase (EC 2.7.1.25), encoded by EPYR_03059 or EPYR_00542. KEGG R00509.
- H(+) + diphosphate(3-) + 5'-xanthylate(2-) <-> XTP(3-) + H2O in the intracellular. XTP pyrophosphohydrolase (EC 3.6.1.-, 3.6.1.19), encoded by EPYR_03231. KEGG R02720.
- H2O + ATP <-> H(+) + diphosphate(3-) + AMP in the intracellular. ATP diphosphohydrolase (diphosphate-forming) (EC 3.6.1.8, 6.5.1.1, 6.5.1.3), encoded by EPYR_03075. KEGG R00087.
- dITP + H2O <-> H(+) + diphosphate(3-) + dIMP in the intracellular. 2'-Deoxyinosine-5'-triphosphate pyrophosphohydrolase (EC 3.6.1.-, 3.6.1.19), encoded by EPYR_03231. KEGG R03531.
- diphosphate(3-) + 3',5'-cyclic GMP(1-) <-> GTP in the intracellular. GTP diphosphate-lyase (cyclizing; 3',5'-cyclic-GMP-forming) (EC 4.6.1.1, 4.6.1.2), encoded by EPYR_00211. KEGG R00434.
- 5-phosphoribosyl diphosphate + 5-amino-4-imidazolecarboxyamide <-> diphosphate(3-) + 5-amino-1-(5-phospho-D-ribosyl)imidazole-4-carboxamide(2-) in the intracellular. 1-(5'-Phosphoribosyl)-5-amino-4-imidazolecarboxamide:pyrophosphate phosphoribosyltransferase (EC 2.4.2.7), encoded by EPYR_02809. KEGG R04378.
- (2S)-2-[5-amino-1-(5-O-phosphonato-beta-D-ribosyl)imidazole-4-carboxamido]succinate <-> 5-amino-1-(5-phospho-D-ribosyl)imidazole-4-carboxamide(2-) + fumarate(2-) in the intracellular. 1-(5'-Phosphoribosyl)-5-amino-4-(N-succinocarboxamide)-imidazole AMP-lyase (EC 4.3.2.2), encoded by EPYR_02250. KEGG R04559.
- H(+) + NADH(2-) + dioxygen + 7,9-dihydro-1H-purine-2,6,8(3H)-trione <-> 5-hydroxyisouric acid + H2O + NAD(+) in the intracellular. urate,NADH:oxygen oxidoreductase (5-hydroxyisourate forming) (EC 1.14.13.113), encoded by EPYR_01981. KEGG R09514.
- H(+) + 5-hydroxy-2-oxo-4-ureido-2,5-dihydro-1H-imidazole-5-carboxylate <-> 5-hydroxyisouric acid + H2O in the intracellular. 5-hydroxyisourate amidohydrolase (EC 3.5.2.17), encoded by EPYR_02975. KEGG R06601.
- H2O + dioxygen + 7,9-dihydro-1H-purine-2,6,8(3H)-trione <-> 5-hydroxyisouric acid + hydrogen peroxide in the intracellular. Urate:oxygen oxidoreductase (EC 1.7.3.3), encoded by EPYR_01981. KEGG R02106.
- hypoxanthine + alpha-D-ribose 1-phosphate(2-) <-> inosine + phosphate in the intracellular. inosine:phosphate alpha-D-ribosyltransferase (EC 2.4.2.1, 2.4.2.15, 2.4.2.44), encoded by EPYR_00698. KEGG R01863.
- adenine + 2-deoxy-alpha-D-ribose 1-phosphate(2-) <-> 2'-deoxyadenosine + phosphate in the intracellular. Deoxyadenosine:orthophosphate ribosyltransferase (EC 2.4.2.1, 2.4.2.4), encoded by EPYR_00698. KEGG R02557.
- H(+) + dAMP + ADP <-> ATP + 2'-deoxyadenosine in the intracellular. ATP:deoxyadenosine 5'-phosphotransferase (EC 2.7.1.74, 2.7.1.76), encoded by EPYR_00642 or EPYR_01340 or EPYR_02787 or EPYR_03053. KEGG R02089.
- H(+) + GTP + ADP <-> ATP + GDP(2-) in the intracellular. ATP:GDP phosphotransferase (EC 2.7.4.6, 2.7.4.8), encoded by EPYR_01104 or EPYR_01693 or EPYR_02052. KEGG R00330.
- H(+) + AMP + 5-phosphoribosyl diphosphate <-> ATP + D-ribose 5-phosphate in the intracellular. ATP:D-ribose-5-phosphate diphosphotransferase (EC 2.7.6.1), encoded by EPYR_02131. KEGG R01049.
- alpha-D-ribose 1-phosphate(2-) <-> D-ribose 5-phosphate in the intracellular. D-Ribose 1,5-phosphomutase (EC 5.4.2.2, 5.4.2.7), encoded by EPYR_00697 or EPYR_02658. KEGG R01057.
- adenine + D-ribose 5-phosphate <-> AMP + H2O in the intracellular. AMP phosphoribohydrolase (EC 3.2.2.4), encoded by EPYR_01541. KEGG R00182.
- H2O + ADP-D-ribose <-> 2 H(+) + AMP + D-ribose 5-phosphate in the intracellular. ADP-ribose ribophosphohydrolase (EC 3.6.1.-, 3.6.1.13, 3.6.1.21, 3.6.1.53), encoded by EPYR_00457 or EPYR_03681. KEGG R01054.
- H(+) + (2S)-2-[5-amino-1-(5-O-phosphonato-beta-D-ribosyl)imidazole-4-carboxamido]succinate + ADP + phosphate <-> ATP + L-aspartate(1-) + 5-amino-1-(5-phosphonato-D-ribosyl)imidazole-4-carboxylate in the intracellular. 1-(5-Phosphoribosyl)-5-amino-4-carboxyimidazole:L-aspartate ligase (ADP-forming) (EC 6.3.2.6), encoded by EPYR_01166. KEGG R04591.
- 5-amino-1-(5-phosphonato-D-ribosyl)imidazole-4-carboxylate <-> 5-carboxylatoamino-1-(5-O-phosphonato-D-ribosyl)imidazole(3-) in the intracellular. 5-carboxyamino-1-(5-phospho-D-ribosyl)imidazole carboxymutase (EC 5.4.99.18), encoded by EPYR_02772. KEGG R07405.
- ATP + ADP <-> ATP + ADP in the intracellular. ATP:ADP phosphatransferase (EC 2.4.2.12, 2.7.4.6, 3.6.4.10), encoded by EPYR_01104 or EPYR_01693 or EPYR_02052. KEGG R00124.
- AMP + ATP <-> 2 ADP in the intracellular. ATP:AMP phosphotransferase (EC 2.7.4.3), encoded by EPYR_02795. KEGG R00127.
- H(+) + ATP + IDP <-> ITP(3-) + ADP in the intracellular. ATP:IDP phosphotransferase (EC 2.7.4.6), encoded by EPYR_01104. KEGG R00722.
- 2 H(+) + guanosine 3',5'-bis(diphosphate) + phosphate <-> H(+) + guanosine 3'-diphosphate 5'-triphosphate + H2O in the intracellular. guanosine 3'-diphosphate 5'-triphosphate 5'-phosphohydrolase (EC 3.6.1.11, 3.6.1.40), encoded by EPYR_00190 or EPYR_01147. KEGG R03409.
- H(+) + AMP + guanosine 3'-diphosphate 5'-triphosphate <-> ATP + GTP in the intracellular. ATP:GTP 3'-diphosphotransferase (EC 2.7.6.5), encoded by EPYR_03076. KEGG R00429.
- 2 H(+) + 2 ADP <-> P(1),P(4)-bis(5'-adenosyl) tetraphosphate(4-) + H2O in the intracellular. P1,P4-bis(5'-adenosyl)-tetraphosphate nucleotidebisphosphohydrolase (EC 3.6.1.41), encoded by EPYR_00752. KEGG R00125.
- H2O + ATP <-> H(+) + ADP + phosphate in the intracellular. ATP phosphohydrolase (EC 3.6.3.6), encoded by EPYR_03075. KEGG R00086.
- dIDP + ATP <-> dITP + ADP in the intracellular. ATP:dIDP phosphotransferase (EC 2.7.4.6), encoded by EPYR_01104. KEGG R03530.
- H(+) + AMP + ADP <-> adenosine + ATP in the intracellular. ATP:adenosine 5'-phosphotransferase (EC 2.7.1.20, 2.7.1.74), encoded by EPYR_00642 or EPYR_01340 or EPYR_02787 or EPYR_03053. KEGG R00185.
- adenosine + phosphate <-> AMP + H2O in the intracellular. Adenosine 5'-monophosphate phosphohydrolase (EC 3.1.3.1, 3.1.3.2, 3.1.3.31, 3.1.3.5, 3.1.3.6, 3.6.1.11, 3.6.1.5, 3.6.1.9), encoded by EPYR_00642 or EPYR_01340 or EPYR_02787 or EPYR_03053. KEGG R00183.
- adenosine + phosphate <-> adenine + alpha-D-ribose 1-phosphate(2-) in the intracellular. Adenosine:phosphate alpha-D-ribosyltransferase (EC 2.4.2.1, 2.4.2.28), encoded by EPYR_00698. KEGG R01561.
- H2O + adenosine <-> adenine + beta-D-ribose in the intracellular. Adenosine ribohydrolase (EC 3.2.2.1, 3.2.2.7, 3.2.2.8), encoded by EPYR_00698. KEGG R01245.